Lipid metabolism > lipid trafficking > endoplasmic reticulum-plastid lipid transfer > phospholipid transverse translocation > ALA-ALIS flippase complex
Acer truncatum, MapMan bin assignment (PLAZA 5.0)

Identifier: 5.8.2.1.1
Parent bin: Lipid metabolism > lipid trafficking > endoplasmic reticulum-plastid lipid transfer > phospholipid transverse translocation
Child terms with annotated genes: Lipid metabolism > lipid trafficking > endoplasmic reticulum-plastid lipid transfer > phospholipid transverse translocation > ALA-ALIS flippase complex > P4-type ATPase component ALA (11); Lipid metabolism > lipid trafficking > endoplasmic reticulum-plastid lipid transfer > phospholipid transverse translocation > ALA-ALIS flippase complex > regulatory component ALIS (4)

Lipid metabolism > lipid trafficking > endoplasmic reticulum-plastid lipid transfer > phospholipid transverse translocation > ALA-ALIS flippase complex > P4-type ATPase component ALA (11):
- Atru.chr1.3789
- Atru.chr11.1430
- Atru.chr11.1892
- Atru.chr11.1893
- Atru.chr11.1909
- Atru.chr12.1181
- Atru.chr5.2788
- Atru.chr6.2311_Atru.chr6.2312
- Atru.chr6.2885
- Atru.chr6.2947
- Atru.chr9.704

Lipid metabolism > lipid trafficking > endoplasmic reticulum-plastid lipid transfer > phospholipid transverse translocation > ALA-ALIS flippase complex > regulatory component ALIS (4):
- Atru.chr1.56
- Atru.chr10.1108
- Atru.chr12.1703
- Atru.chr7.1995
